Organism: Microvirga mediterraneensis. Proteins placed by automatic annotation (unreviewed entries).

Sub-pathway: phenylpyruvate from prephenate
Step 1 of 1: prephenate dehydratase (EC 4.2.1.51). Genes: H0S73_21225 (A0A838BTD0)
  prephenate + H(+) = 3-phenylpyruvate + CO2 + H2O [RHEA:21648]

Pathway: L-phenylalanine biosynthesis (amino-acid biosynthesis) in Microvirga mediterraneensis.
